Zeatin biosynthesis in Medicago truncatula
Subsystem of Path2Models BMID000000140520, a genome-scale metabolic model of Medicago truncatula. It holds 5 reactions and 12 genes.
The model assigns no subsystems; reactions are grouped by the KEGG pathway of their KEGG reaction, so a group may be only a fragment of its pathway. Arrows are two-way because the pipeline did not curate directions.

1. 2-Isopentenyl-diphosphate:AMP delta2-isopentenyltransferase (MNXR56965_i), EC 2.5.1.27
   Dimethylallyl diphosphate + AMP <-> diphosphate(3-) + N(6)-(dimethylallyl)adenosine 5'-phosphate(2-)  (intracellular)
   Genes: MTR_1g072540 or MTR_1g110590 or MTR_2g075100 or MTR_3g020740 or MTR_3g020760

2. 2-Isopentenyl-diphosphate:ADP delta2-isopentenyltransferase (MNXR60630_i), EC 2.5.1.-
   Dimethylallyl diphosphate + ADP <-> diphosphate(3-) + N6-(Δ2-isopentenyl)-adenosine 5'-diphosphate  (intracellular)
   Genes: MTR_1g072540 or MTR_1g110590 or MTR_2g075100 or MTR_3g020740 or MTR_3g020760

3. 2-Isopentenyl-diphosphate:ATP delta2-isopentenyltransferase (MNXR58881_i), EC 2.5.1.-, 2.5.1.27
   H(+) + Dimethylallyl diphosphate + ATP <-> diphosphate(3-) + Isopentenyl-ATP  (intracellular)
   Genes: MTR_1g072540 or MTR_1g110590 or MTR_2g075100 or MTR_3g020740 or MTR_3g020760

4. delta2-isopentenyl-diphosphate:tRNA isopentenyltransferase (MNXR59223_i), EC 2.5.1.75, 2.5.1.8
   Dimethylallyl diphosphate + polynucleotide <-> diphosphate(3-) + tRNA containing 6-isopentenyladenosine  (intracellular)
   Genes: MTR_4g055110

5. N6-dimethylallyladenine:(acceptor) oxidoreductase (MNXR56610_i), EC 1.5.99.12
   3-methylbut-2-enal + adenine + AH2 <-> N(6)-dimethylallyladenine + H2O + an oxidized electron acceptor  (intracellular)
   Genes: MTR_1g015410 or MTR_2g039340 or MTR_2g039410 or MTR_3g036100 or MTR_4g044110 or MTR_7g090920